Riboflavin biosynthesis in Rufibacter immobilis

Class: Cofactor biosynthesis. Proteins placed by automatic annotation (unreviewed entries).

Sub-pathway: 2-hydroxy-3-oxobutyl phosphate from D-ribulose 5-phosphate
Step 1 of 1: 3,4-dihydroxy-2-butanone-4-phosphate synthase (EC 4.1.99.12); GTP cyclohydrolase II (EC 3.5.4.25). Genes: ribBA (EFA69_08780, A0A3M9MXP0)
  D-ribulose 5-phosphate = (2S)-2-hydroxy-3-oxobutyl phosphate + formate + H(+) [RHEA:18457]
  GTP + 4 H2O = 2,5-diamino-6-hydroxy-4-(5-phosphoribosylamino)-pyrimidine + formate + 2 phosphate + 3 H(+) [RHEA:23704]

Sub-pathway: 5-amino-6-(D-ribitylamino)uracil from GTP
Step 2 of 4: diaminohydroxyphosphoribosylaminopyrimidine deaminase (EC 3.5.4.26); 5-amino-6-(5-phosphoribosylamino)uracil reductase (EC 1.1.1.193). Genes: ribD (EFA69_12455, A0A3M9MXL5)
  2,5-diamino-6-hydroxy-4-(5-phosphoribosylamino)-pyrimidine + H2O + H(+) = 5-amino-6-(5-phospho-D-ribosylamino)uracil + NH4(+) [RHEA:21868]
  5-amino-6-(5-phospho-D-ribitylamino)uracil + NADP(+) = 5-amino-6-(5-phospho-D-ribosylamino)uracil + NADPH + H(+) [RHEA:17845]

Sub-pathway: riboflavin from 2-hydroxy-3-oxobutyl phosphate and 5-amino-6-(D-ribitylamino)uracil
Step 1 of 2: 6,7-dimethyl-8-ribityllumazine synthase (EC 2.5.1.78). Genes: ribH (EFA69_02925, A0A3M9N3I0)
  (2S)-2-hydroxy-3-oxobutyl phosphate + 5-amino-6-(D-ribitylamino)uracil = 6,7-dimethyl-8-(1-D-ribityl)lumazine + phosphate + 2 H2O + H(+) [RHEA:26152]
